Path2Models BMID000000140817: Benzoxazinoid biosynthesis
Organism: Pseudomonas brassicacearum (strain NFM421)
1 reaction and 1 gene.
The model assigns no subsystems; reactions are grouped by the KEGG pathway of their KEGG reaction, so a group may be only a fragment of its pathway. Arrows are two-way because the pipeline did not curate directions.

1. (1S,2R)-1-C-(indol-3-yl)glycerol 3-phosphate D-glyceraldehyde-3-phosphate-lyase (MNXR5141_i), EC 4.1.2.8, 4.2.1.20
   indole + D-glyceraldehyde 3-phosphate ⇌ (1S,2R)-1-C-(indol-3-yl)glycerol 3-phosphate(2-)  (intracellular)
   Genes: PSEBR_a146